Organism: Mus musculus (translated from human by orthology)

Regulation collected from pathway and interaction resources:
- E2f4 (Transcription factor E2F4) regulates transcription of [this gene product] [HTRIdb; PMID 17531812]

Target: Or4c15b
Identifier: Q7TQZ9